Coenzyme F0 biosynthesis in Klebsormidium nitens

Class: Cofactor biosynthesis. Proteins placed by automatic annotation (unreviewed entries).

Member: 5-amino-6-(D-ribitylamino)uracil--L-tyrosine 4-hydroxyphenyl transferase (EC 2.5.1.147); 7,8-didemethyl-8-hydroxy-5-deazariboflavin synthase (EC 4.3.1.32). Genes: KFL_001010220 (A0A1Y1I031)
  5-amino-6-(D-ribitylamino)uracil + L-tyrosine + S-adenosyl-L-methionine = 5-amino-5-(4-hydroxybenzyl)-6-(D-ribitylimino)-5,6-dihydrouracil + 2-iminoacetate + 5'-deoxyadenosine + L-methionine + H(+) [RHEA:55200]
  5-amino-5-(4-hydroxybenzyl)-6-(D-ribitylimino)-5,6-dihydrouracil + S-adenosyl-L-methionine = 7,8-didemethyl-8-hydroxy-5-deazariboflavin + 5'-deoxyadenosine + L-methionine + NH4(+) + H(+) [RHEA:55204]
